Pathway: Methane metabolism - Streptomyces sediminicola SCSIO 75703
KEGG pathway ssel00680
Organism: Streptomyces sediminicola SCSIO 75703
Projected from a reference pathway through KEGG orthologs, so not all of it need apply to this organism.
Only part of this genome's gene assignments is listed here.
Class: Metabolism > Energy metabolism

Methane is metabolized principally by methanotrophs and methanogens in the global carbon cycle. Methanotrophs consume methane as the only source of carbon, while methanogens produce methane as a metabolic byproduct. Methylotrophs, which are microorganisms that can obtain energy for growth by oxidizing one-carbon compounds, such as methanol and methane, are situated between methanotrophs and methanogens. Methanogens can obtain energy for growth by converting a limited number of substrates to methane under anaerobic conditions. Three types of methanogenic pathways are known: CO2 to methane, methanol to methane, and acetate to methane. Methanogens use 2-mercaptoethanesulfonate (CoM; coenzyme M) as the terminal methyl carrier in methanogenesis and have four enzymes for CoM biosynthesis. Coenzyme B-Coenzyme M heterodisulfide reductase (Hdr), requiring for the final reaction steps of methanogenic pathway, is divided into two types: cytoplasmic HdrABC in most methanogens and membrane-bound HdrED in Methanosarcina species. In methanotrophs and methyltrophs methane is oxidized to form formaldehyde, which is at the diverging point for further oxidation to CO2 for energy source and assimilation for biosynthesis. There are three pathways that convert formaldehyde to C2 or C3 compounds: serine pathway, ribulose monophosphate pathway, and xylulose monophosphate pathway. The first two pathways are found in prokaryotes and the third is found in yeast. As a special case of methylotrophs, various amines can be used as carbon sources in trimethylamine metabolism.

## Serine biosynthesis, glycerate-3P => serine (module M00020, partly present)
Step 1: 3-Phospho-D-glycerate => 3-Phosphonooxypyruvate. Reaction R01513.
Step 2: 3-Phosphonooxypyruvate => O-Phospho-L-serine. O-Phospho-L-serine + 2-Oxoglutarate <=> 3-Phosphonooxypyruvate + L-Glutamate (R04173, EC 2.6.1.52). Catalysed by phosphoserine aminotransferase: serC (VM636_17195).
Step 3: O-Phospho-L-serine => L-Serine. O-Phospho-L-serine + H2O <=> L-Serine + Orthophosphate (R00582, EC 3.1.3.3). Catalysed by phosphoserine phosphatase: serB (VM636_23720).

## Further reactions
- Phosphoenolpyruvate => Oxaloacetate. Orthophosphate + Oxaloacetate <=> H2O + Phosphoenolpyruvate + CO2 (R00345, EC 4.1.1.31). Catalysed by phosphoenolpyruvate carboxylase: ppc (VM636_18180).
- Acetyl phosphate <=> Acetyl-CoA. Acetyl-CoA + Orthophosphate <=> CoA + Acetyl phosphate (R00230, EC 2.3.1.8). Catalysed by phosphate acetyltransferase: pta (VM636_09290).
- 5-Amino-6-(1-D-ribitylamino)uracil => 5-Amino-5-(4-hydroxybenzyl)-6-(D-ribitylimino)-5,6-dihydrouracil. 5-Amino-6-(1-D-ribitylamino)uracil + L-Tyrosine + S-Adenosyl-L-methionine <=> 5-Amino-5-(4-hydroxybenzyl)-6-(D-ribitylimino)-5,6-dihydrouracil + Iminoglycine + L-Methionine + 5'-Deoxyadenosine (R12161, EC 2.5.1.147). Catalysed by FO synthase: VM636_17410.
- 5-Amino-5-(4-hydroxybenzyl)-6-(D-ribitylimino)-5,6-dihydrouracil => 7,8-Didemethyl-8-hydroxy-5-deazariboflavin. 5-Amino-5-(4-hydroxybenzyl)-6-(D-ribitylimino)-5,6-dihydrouracil + S-Adenosyl-L-methionine <=> 7,8-Didemethyl-8-hydroxy-5-deazariboflavin + Ammonia + L-Methionine + 5'-Deoxyadenosine (R12162, EC 4.3.1.32). Catalysed by FO synthase: VM636_17410.
- (2S)-Lactyl-2-diphospho-5'-guanosine + 7,8-Didemethyl-8-hydroxy-5-deazariboflavin => Coenzyme F420-0. 7,8-Didemethyl-8-hydroxy-5-deazariboflavin + (2S)-Lactyl-2-diphospho-5'-guanosine <=> Coenzyme F420-0 + GMP (R09398, EC 2.7.8.28). Catalysed by LPPG:FO 2-phospho-L-lactate transferase: cofD (VM636_18680).
- D-Fructose 1,6-bisphosphate => D-Fructose 6-phosphate. D-Fructose 1,6-bisphosphate + H2O <=> D-Fructose 6-phosphate + Orthophosphate (R00762, EC 3.1.3.11). Catalysed by fructose-1,6-bisphosphatase II: glpX (VM636_10745).
- Enolpyruvoyl-2-diphospho-5'-guanosine + 7,8-Didemethyl-8-hydroxy-5-deazariboflavin => Dehydro coenzyme F420-0. Enolpyruvoyl-2-diphospho-5'-guanosine + 7,8-Didemethyl-8-hydroxy-5-deazariboflavin <=> GMP + Dehydro coenzyme F420-0 (R12648, EC 2.7.8.28). Catalysed by LPPG:FO 2-phospho-L-lactate transferase: cofD.
